Organism: Kribbella antibiotica. Proteins placed by automatic annotation (unreviewed entries).

Sub-pathway: AMP from IMP
Step 1 of 2: adenylosuccinate synthase (EC 6.3.4.4). Genes: purA (E1263_03505, A0A4V2YQL2)
  IMP + L-aspartate + GTP = N(6)-(1,2-dicarboxyethyl)-AMP + GDP + phosphate + 2 H(+) [RHEA:15753]
Step 2 of 2: adenylosuccinate lyase (EC 4.3.2.2). Genes: E1263_03360 (A0A4R4ZVG7)
  N(6)-(1,2-dicarboxyethyl)-AMP = fumarate + AMP [RHEA:16853]
  (2S)-2-[5-amino-1-(5-phospho-beta-D-ribosyl)imidazole-4-carboxamido]succinate = 5-amino-1-(5-phospho-beta-D-ribosyl)imidazole-4-carboxamide + fumarate [RHEA:23920]

Pathway: AMP biosynthesis via de novo pathway (purine metabolism) in Kribbella antibiotica.
